Organism: Rattus norvegicus (translated from human by orthology)

Regulation collected from pathway and interaction resources:
1. A0A8I6A6S0 inhibits (majority of sources) or activates [this gene product] [ACSN, BioGRID, CancerCellMap, HINT, HPRD, HPRD-phos, KEGG, KEGG-MEDICUS, PhosphoPoint, PhosphoSite, REACH, RLIMS-P, SIGNOR, SPIKE, Sparser, Wang, dbPTM, iPTMnet, phosphoELM; PMID 10385618, 10498883, 10778858, 11520855, 15279786, 16236519, 17303408, 17660363, 18590585, 18786381, 19075565, 20068082, 7575488, 7736585, 9190208, 9315635, 9425340, 9736735, 10202152, 9380698, 10486249, 11287611, 11306463, 11900540, 11971966, 12190313, 12509456, 12519773, 12676926, 12949733, 15003538, 15147269, 15169570, 15241418, 15695403, 15922743, 15998794, 16205633, 16878158, 16962592, 16985050, 17015477, 17053782, 17873913, 19225156, 19556892, 19767775, 22094256, 23543736, 30833542, 8449399, 8647086, 8756624, 8867812, 9003781, 9139732, 9199321, 9464540, 11254678, 16326706, 18669648, 19651622, 19664994, 20068231, 8626527, 10962560, 11641415, 11746527, 11773438, 14676836, 15489884, 16936279, 17363486, 17478427, 17621266, 18583321, 21880723, 23429262, 25803170, 26203195, 31615938, 34103301, 34158578, 34728216, 10210318, 10359571, 12591091, 12657252, 15081408, 15809340, 18981099, 19262748, 19551155, 21705135, 22263797, 23336272, 23981302, 24361483, 25675863, 27430527, 27708221, 27811360, 27862183, 28249908, 30519351, 30765874, 31727874, 33533922, 14627988, 16189514, 17045206, 16360038, 19690332, 9010227]
2. Cdk2 inhibits (majority of sources) or activates [this gene product] [ACSN, BioGRID, Cui2007, HINT, HPRD, HPRD-phos, IntAct, NetPath, NetworKIN, PhosphoPoint, PhosphoSite, REACH, RLIMS-P, SIGNOR, SPIKE, Sparser, Wang, dbPTM, iPTMnet, phosphoELM; PMID 11420722, 12006580, 15279786, 17303408, 17660363, 18590585, 7575488, 9315635, 15173007, 15811853, 21697511, 10486249, 10499802, 10938106, 11306463, 11433299, 12190313, 12361598, 12676926, 12800980, 12970441, 14681231, 15003538, 15241418, 15828833, 16314512, 16878158, 17254966, 19225156, 20871633, 8626527, 8647086, 8756624, 8943373, 9029153, 9053846, 9139732, 9190208, 9199321, 9258347, 9885575, 10207050, 1756735, 18669648, 19413330, 19651622, 19664994, 20058876, 20068231, 16326706, 17570479, 10542199, 17380128, 27507850, 11777937, 15530855, 15941859, 18692063, 19262748, 19638577, 22263797, 23160093, 23437375, 24466208, 26148348, 26581405, 27862183, 28806746, 29330290, 32338437, 21902831, 14627988, 16189514, 20418918, 9010227]
3. Ccnd1 inhibits (majority of sources) or activates [this gene product] [ACSN, BioGRID, CancerCellMap, Cui2007, ELM, HINT, HPRD, REACH, SIGNOR, Sparser, Wang; PMID 10385618, 10498883, 10778858, 11520855, 15279786, 16236519, 17303408, 17660363, 18590585, 18786381, 19075565, 20068082, 7575488, 7736585, 9190208, 9315635, 9425340, 9736735, 8490963, 9380698, 19237565, 10486249, 10491434, 11126356, 11593423, 12676926, 15485920, 15681588, 21242975, 31217276, 8449399, 8647086, 8662825, 8867812, 9003781, 9139732, 9178893, 9823309, 23336272, 26121043, 26225123, 27430527, 27507850, 30519351, 30765874]
4. A6K295 inhibits (majority of sources) or activates [this gene product] [ACSN, CancerCellMap, Cui2007, DIP, HINT, HPRD, KEGG-MEDICUS, PhosphoPoint, PhosphoSite, REACH, RLIMS-P, SIGNOR, SPIKE, Sparser, Wang, dbPTM, iPTMnet, phosphoELM; PMID 10385618, 10498883, 10778858, 11520855, 15279786, 16236519, 17303408, 17660363, 18590585, 18786381, 19075565, 20068082, 7575488, 7736585, 9190208, 9315635, 9425340, 9736735, 9380698, 8822197, 10486249, 10491434, 14627988, 16878158, 16985050, 22094256, 7629134, 9199321, 9885575, 15809340, 16107892, 9139732, 15081408, 21705135, 25549286, 25675863, 27507850, 27811360, 29372101, 29408328, 30123094, 16360038, 19413330, 19690332]
5. A0A8I5ZPI7 inhibits (majority of sources) or activates [this gene product] [ACSN, Cui2007, ELM, HINT, HPRD, HPRD-phos, PhosphoSite, REACH, Wang, iPTMnet; PMID 10385618, 10498883, 10778858, 11520855, 15279786, 16236519, 17303408, 17660363, 18590585, 18786381, 19075565, 20068082, 7575488, 7736585, 9190208, 9315635, 9425340, 9736735, 8343202, 8449399, 10049762, 9178893, 9823309, 9885575, 11254678, 16326706, 19651622, 9003781, 30300583]
6. Cdk1 (Cyclin-dependent kinase 1) inhibits (majority of sources) or activates [this gene product] [ACSN, BioGRID, ELM, HINT, HPRD, HPRD-phos, NetPath, PhosphoPoint, PhosphoSite, REACH, RLIMS-P, SIGNOR, SPIKE, Wang, dbPTM, iPTMnet, phosphoELM; PMID 15279786, 17303408, 17660363, 18590585, 7575488, 1756735, 11306463, 12361598, 8626527, 9053846, 9258347, 9315635, 9885575, 18669648, 19651622, 19664994, 19664995, 20058876, 20068231, 92097548, 10542199, 21249227, 15084261, 18220336, 19413330, 19690332]
7. Ccnd3 inhibits (majority of sources) or activates [this gene product] [ACSN, BioGRID, Cui2007, ELM, HINT, Lit-BM-17, Wang; PMID 10385618, 10498883, 10778858, 11520855, 15279786, 16236519, 17303408, 17660363, 18590585, 18786381, 19075565, 20068082, 7575488, 7736585, 9190208, 9315635, 9425340, 9736735, 17972097, 8343202, 8449399, 9003773, 16782892]
8. A0A0G2K2H2 inhibits [this gene product] [ACSN, HPRD, REACH, Wang; PMID 10385618, 10498883, 10778858, 11520855, 15279786, 16236519, 17303408, 17660363, 18590585, 18786381, 19075565, 20068082, 7575488, 7736585, 9190208, 9315635, 9425340, 9736735, 10486249, 17556661, 21430070]
9. Ccne1 activates (majority of sources) or inhibits [this gene product] [ACSN, Cui2007, HINT, Wang; PMID 11420722, 12006580, 15279786, 17303408, 17660363, 18590585, 7575488, 9315635, 10359664, 10486249, 10499802, 12676926, 8647086, 9053846, 9139732, 9190208, 9885575]
10. A6JJR8 inhibits (majority of sources) or activates [this gene product] [Cui2007, HINT, HPRD, IntAct, NetworKIN, PhosphoSite, SIGNOR, SPIKE, Wang, iPTMnet; PMID 16945434, 17380128, 20871633, 17570479, 11439341, 15355984, 1756735, 17599043, 17996702, 20223825, 22279936, 22895174, 27642049, 33219128, 33419772, 9190208]
11. Ppp1ca (Serine/threonine-protein phosphatase PP1-alpha catalytic subunit) activates [this gene product] [ACSN, BioGRID, DEPOD, DIP, ELM, HINT, HPRD, IntAct, KEGG, LMPID, Lit-BM-17, SPIKE; PMID 10773440, 8380224, 9315635, 10889204, 8380637, 8384581, 20694007, 12434308, 17274640, 17008050, 12202491, 16189514]
12. A0A8I6G5V3 inhibits (majority of sources) or activates [this gene product] [BioGRID, HINT, HPRD, IntAct, KEGG, REACH, SIGNOR, SPIKE, Wang; PMID 10078201, 21990374, 33185004, 11433299, 15577944, 16374512, 20871633, 25703327, 7791904, 9003773, 28615518]
13. Ccna2 inhibits [this gene product] [HINT, LMPID, RLIMS-P, Wang; PMID 10486249, 12501191, 12676926, 8626527, 8647086, 9053846, 9190208, 9885575, 9891042, 9139732]
14. A6JFS7 activates [this gene product] [ACSN, Sparser, Wang; PMID 11420722, 12006580, 15279786, 17303408, 17660363, 18590585, 7575488, 9315635, 19638577]
15. Ccna1 (Cyclin-A1) activates [this gene product] [ACSN, HINT, HPRD, SPIKE, Wang; PMID 15279786, 17303408, 17660363, 18590585, 7575488, 10022926, 9139732, 16189514]
16. Ppp2ca (Serine/threonine-protein phosphatase 2A catalytic subunit alpha isoform) activates [this gene product] [ACSN, SIGNOR, Wang; PMID 10921877, 12370081, 16885030, 16916641, 19890961, 21159657, 21376459, 10702384]
17. Ppp2cal1 activates [this gene product] [ACSN, SIGNOR, Wang; PMID 10921877, 12370081, 16885030, 16916641, 19890961, 21159657, 21376459, 10702384]
18. Ppp2r3b activates [this gene product] [ACSN, Wang; PMID 10921877, 12370081, 16885030, 16916641, 19890961, 21159657, 21376459]
19. Raf1 inhibits (majority of sources) or activates [this gene product] [BioGRID, HINT, HPRD, InnateDB, KEGG, KEGG-MEDICUS, Lit-BM-17, PhosphoPoint, SIGNOR, SPIKE, Wang; PMID 21139044, 10523633, 15485920, 9819434, 10486249, 19058874, 16189514]
20. Abl1 inhibits [this gene product] [BioGRID, Cui2007, HINT, HPRD, KEGG, PhosphoPoint, PhosphoSite, REACH, SIGNOR, SPIKE, Wang, iPTMnet; PMID 9071815, 7828850, 8242749, 8626527, 16158058, 20841568]
21. Ppp1cb (Serine/threonine-protein phosphatase PP1-beta catalytic subunit) acts on [this gene product] [ACSN, DEPOD, HPRD; PMID 10773440, 8380224, 9315635, 8380637, 17274640]
22. Ppp1cc (Serine/threonine-protein phosphatase PP1-gamma catalytic subunit) acts on [this gene product] [ACSN, DEPOD, HPRD; PMID 10773440, 8380224, 9315635, 8380637, 17274640]
23. Taf1 acts on [this gene product] [DIP, HINT, HPRD, Lit-BM-17, PhosphoPoint, SPIKE; PMID 7724524, 11126356, 9242374, 9858607, 16713569]
24. Arid4a inhibits [this gene product] [DIP, ELM, LMPID, SPIKE, Wang; PMID 8414517, 1857421, 35716663, 10490602]
25. Casp3 (Caspase-3) inhibits [this gene product] [ACSN, CA1, Cui2007, ELM, HINT, HPRD; PMID 9092486, 10822366, 11420704, 15735701]
26. Cdk9 (Cyclin-dependent kinase 9) activates [this gene product] [HINT, HPRD, PhosphoPoint, PhosphoSite, SPIKE, Wang, iPTMnet, phosphoELM; PMID 12037672, 8170997, 8870681, 9258347]
27. Ppp1r10 (Serine/threonine-protein phosphatase 1 regulatory subunit 10) acts on [this gene product] [ACSN, REACH; PMID 10773440, 8380224, 9315635, 25483096]
28. Ppp1r26 acts on [this gene product] [ACSN, ELM; PMID 10773440, 8380224, 9315635, 26442585]
29. Tfdp2 activates [this gene product] [DIP, HINT, Wang; PMID 7739537, 16360038, 33961781, 34591612]
30. Tp53 (Cellular tumor antigen p53) activates [this gene product] [HINT, SPIKE, Wang; PMID 20871633, 34591642, 8083962, 18431400]
31. A0A0G2K8L3 activates [this gene product] [HPRD, IntAct, PhosphoSite, REACH, SIGNOR, SPIKE, dbPTM, iPTMnet, phosphoELM; PMID 17380128, 18650841, 24466208]
32. A0A8I6A1G8 activates [this gene product] [HPRD, REACH, RLIMS-P, SPIKE, Wang; PMID 9315663, 17478427, 16189514]
33. Aurkb (Aurora kinase B) activates [this gene product] [HPRD, PhosphoSite, REACH, SPIKE, Sparser, iPTMnet; PMID 27496133, 27933271, 19225156]
34. Ep300 activates [this gene product] [HINT, HPRD, Wang, iPTMnet; PMID 11433299, 15286281, 17620057]
35. Morf4l1 inhibits [this gene product] [HPRD, SPIKE, Wang; PMID 11500496, 12397079, 16189514]
36. Tfdp1 activates [this gene product] [DIP, HINT, Wang; PMID 7739537, 16360038, 34591612]
37. A0A8I6AMP0 activates [this gene product] [HPRD, KEGG-MEDICUS, REACH; PMID 15469821, 28176922]
38. Atf2 (Cyclic AMP-dependent transcription factor ATF-2) activates [this gene product] [BioGRID, HINT, HPRD, SPIKE, Wang; PMID 1641004, 11566021]
39. Cdk5 (Cyclin-dependent kinase 5) inhibits [this gene product] [HPRD, PhosphoSite, REACH, SIGNOR, Sparser, iPTMnet, phosphoELM; PMID 15741232, 21504794]
40. Cdkn2b (Cyclin-dependent kinase 4 inhibitor B) activates (majority of sources) or inhibits [this gene product] [Cui2007, REACH, Wang; PMID 17475325, 28892048]
41. D4A5V8 acts on [this gene product] [HPRD, PhosphoPoint, SPIKE; PMID 11566021, 16189514]
42. Frk (Tyrosine-protein kinase FRK) acts on [this gene product] [HPRD, PhosphoPoint, SPIKE; PMID 7664264, 16189514]
43. Prkcb (Protein kinase C beta type) activates [this gene product] [HPRD, PhosphoPoint, REACH, Sparser, Wang, iPTMnet; PMID 11805327, 29088742]
44. Smyd2 (N-lysine methyltransferase SMYD2) acts on [this gene product] [REACH, dbPTM; PMID 22787429, 20870719]
45. A6JHH9 inhibits [this gene product] [SIGNOR; PMID 15897879]
46. Cdk16 acts on [this gene product] [HPRD, PhosphoSite, REACH, phosphoELM; PMID 29112787]
47. Cdk18 acts on [this gene product] [HPRD, PhosphoSite, SIGNOR, phosphoELM; PMID 28361970]
48. Cdkl1 activates [this gene product] [SIGNOR; PMID 28352193]
49. Chek1 (Serine/threonine-protein kinase Chk1) activates [this gene product] [HPRD, PhosphoSite, SIGNOR, SPIKE, dbPTM, iPTMnet, phosphoELM; PMID 17380128]
50. Ctdspl activates [this gene product] [DEPOD, SIGNOR; PMID 15051889]
51. Mapk1 acts on [this gene product] [HPRD, PhosphoPoint; PMID 15489336]
52. Prkaa1 (5'-AMP-activated protein kinase catalytic subunit alpha-1) inhibits [this gene product] [SIGNOR, iPTMnet; PMID 19217427]
53. Prkag2 acts on [this gene product] [SIGNOR; PMID 19217427]
54. Prmt2 inhibits [this gene product] [HPRD, Wang; PMID 16616919]
55. Trim27 inhibits [this gene product] [HPRD, Lit-BM-17, Wang; PMID 15837424]
56. Yy1 acts on [this gene product] [SPIKE; PMID 11118439]
57. Signalling regulators without a cited paper, each acts on [this gene product]: A0A8I5ZYM4, A6IFX6, A6KIJ0, Cdk10, Cdk11b, Cdk12, Cdk20 [HPRD, PhosphoSite, phosphoELM]; Brd2 [PhosphoPoint]; Cdk7 [HPRD, PhosphoSite, REACH, phosphoELM]; Prkaca [HPRD, PhosphoSite, iPTMnet]
58. Signalling regulators without a cited paper, each activates [this gene product]: A0A8I6A306, A6JFI0, Akt1, Crebbp, Dnaja3, Pcna, Tgfb1 [Wang]; Psmc1 [KEGG-MEDICUS]
59. Signalling regulators without a cited paper, each inhibits [this gene product]: Apc, Hinfp, Hmga1, Smad7, Vegfa [Wang]
60. Tp53 (Cellular tumor antigen p53) represses transcription of [this gene product] [DoRothEA-A, DoRothEA-reviews, ExTRI, FANTOM4, GEREDB, HTRI, HTRIdb, NTNU.Curated, ORegAnno, RegNetwork, TFactS, TRED, TRRUST, DoRothEA confidence A; PMID 10029406, 11121443, 11244564, 11818069, 11850820, 12444079, 12749855, 15618023, 15827088, 1608930, 16931621, 21496227, 22729911, 22894933, 23474762, 8119988, 8270002, 8355507, 8720930, 8845569, 9774636]
61. Sp1 (Transcription factor Sp1) induces transcription of [this gene product] [DoRothEA-A, ExTRI, ORegAnno, PAZAR, DoRothEA confidence A; PMID 12760745, 15618023, 1588949, 17384411, 18801742, 21465530, 7896792, 8007947]
62. Myod1 induces transcription of [this gene product] [ExTRI, GEREDB, Pavlidis2021, SIGNOR; PMID 10373569, 10601020, 10801445, 12665587, 16936743, 20053773, 7970718]
63. A6JNM5 represses transcription of [this gene product] [ExTRI, TRRUST, DoRothEA confidence D; PMID 11420729, 11847125, 16616919, 17575144, 17934516]
64. A6JFI0 induces transcription of [this gene product] [TRRUST; PMID 12095676, 14533007, 20614030]
65. A6JL60 induces transcription of [this gene product] [ARACNe-GTEx, ExTRI, FANTOM4, ORegAnno, DoRothEA confidence D; PMID 16738312, 15618023]
66. Atf2 (Cyclic AMP-dependent transcription factor ATF-2) induces transcription of [this gene product] [ARACNe-GTEx, DoRothEA-A, FANTOM4, GEREDB, ORegAnno, RegNetwork, TRED, DoRothEA confidence A; PMID 15618023, 18638549]
67. E2f4 represses transcription of [this gene product] [DoRothEA-A, ExTRI, HTRIdb, NTNU.Curated, PAZAR, Pavlidis2021, RegNetwork, TRED, DoRothEA confidence A; PMID 16738312, 17531812]
68. A0A0G2JSI8 regulates transcription of [this gene product] [HTRIdb; PMID 20610535]
69. A0A8I5ZWD2 regulates transcription of [this gene product] [ORegAnno; PMID 15618023]
70. Bdp1 regulates transcription of [this gene product] [TRRUST; PMID 12734418]
71. Creb1 (Cyclic AMP-responsive element-binding protein 1) induces transcription of [this gene product] [ExTRI, NTNU.Curated; PMID 12665587]
72. Ctnnb1 represses transcription of [this gene product] [TRRUST; PMID 16628468]
73. Egr1 induces transcription of [this gene product] [ExTRI, NTNU.Curated, RegNetwork, TRED, DoRothEA confidence D; PMID 8242609]
74. Fos (Protein c-Fos) induces transcription of [this gene product] [ExTRI, NTNU.Curated; PMID 7872673]
75. Foxp3 regulates transcription of [this gene product] [HTRIdb; PMID 20554955]
76. Gabpb1l regulates transcription of [this gene product] [ORegAnno; PMID 15618023]
77. Jun (Transcription factor Jun) induces transcription of [this gene product] [FANTOM4, NTNU.Curated, DoRothEA confidence D; PMID 8476221]
78. Kat2b induces transcription of [this gene product] [TRRUST; PMID 19525977]
79. Pax5 induces transcription of [this gene product] [ExTRI, TRRUST, DoRothEA confidence D; PMID 10197586]
80. [this gene product] ([this gene product]) represses transcription of [this gene product] [TRRUST; PMID 8264596]
81. Tfdp1 induces transcription of [this gene product] [ExTRI, NTNU.Curated; PMID 8361753]
82. Uhrf1 induces transcription of [this gene product] [HTRIdb, TRRUST; PMID 16007129]
83. Yy1 induces transcription of [this gene product] [ExTRI, FANTOM4, NTNU.Curated, DoRothEA confidence D; PMID 15966902]
84. Phosphorylation at Ser242 by Cdk1 [HPRD, KEA, PhosphoSite, SIGNOR, dbPTM, phosphoELM; PMID 1756735, 18669648, 19651622, 19664994, 19664995, 20058876, 20068231, 92097548, 18220336, 19413330, 19690332]; Cdk2 [HPRD, KEA, PhosphoSite, phosphoELM; PMID 17570479]; A0A8I6A6S0 [HPRD, PhosphoSite, SIGNOR, phosphoELM; PMID 15809340]; Cdk4 [SIGNOR; PMID 15809340]; A6JJR8 [KEA, PhosphoSite; PMID 17570479]; A6K295 [HPRD, PhosphoSite, phosphoELM]; Cdk5 [HPRD, PhosphoSite, phosphoELM]; Cdk7 [HPRD, PhosphoSite, phosphoELM]; Cdk18 [HPRD, PhosphoSite, phosphoELM]; Cdk9 [HPRD, PhosphoSite, phosphoELM]; Cdk10 [HPRD, PhosphoSite, phosphoELM]; A0A8I5ZYM4 [HPRD, PhosphoSite, phosphoELM]; A6KIJ0 [HPRD, PhosphoSite, phosphoELM]; Cdk11b [HPRD, PhosphoSite, phosphoELM]; Cdk12 [HPRD, PhosphoSite, phosphoELM]; Cdk16 [HPRD, PhosphoSite, phosphoELM]; A6IFX6 [HPRD, PhosphoSite, phosphoELM]; Cdk20 [HPRD, PhosphoSite, phosphoELM]
85. Phosphorylation at Thr245 by Cdk1 [HPRD, KEA, PhosphoSite, RLIMS-P, SIGNOR, dbPTM, phosphoELM; PMID 1756735, 18669648, 20068231, 92097548, 18220336, 19690332]; Cdk2 [HPRD, KEA, PhosphoSite, phosphoELM; PMID 17570479]; A6JJR8 [KEA, PhosphoSite; PMID 17570479]; A6K295 [HPRD, PhosphoSite, phosphoELM]; A0A8I6A6S0 [HPRD, PhosphoSite, phosphoELM]; Cdk5 [HPRD, PhosphoSite, phosphoELM]; Cdk7 [HPRD, PhosphoSite, phosphoELM]; Cdk18 [HPRD, PhosphoSite, phosphoELM]; Cdk9 [HPRD, PhosphoSite, phosphoELM]; Cdk10 [HPRD, PhosphoSite, phosphoELM]; A0A8I5ZYM4 [HPRD, PhosphoSite, phosphoELM]; A6KIJ0 [HPRD, PhosphoSite, phosphoELM]; Cdk11b [HPRD, PhosphoSite, phosphoELM]; Cdk12 [HPRD, PhosphoSite, phosphoELM]; Cdk16 [HPRD, PhosphoSite, phosphoELM]; A6IFX6 [HPRD, PhosphoSite, phosphoELM]; Cdk20 [HPRD, PhosphoSite, phosphoELM]
86. Phosphorylation at Thr366 by Cdk1 [HPRD, KEA, PhosphoSite, SIGNOR, dbPTM, phosphoELM; PMID 1756735, 19651622, 18220336, 19690332]; Cdk2 [HPRD, KEA, PhosphoSite, phosphoELM; PMID 17570479]; A6K295 [HPRD, PhosphoSite, phosphoELM]; A0A8I6A6S0 [HPRD, PhosphoSite, phosphoELM]; Cdk5 [HPRD, PhosphoSite, phosphoELM]; Cdk7 [HPRD, PhosphoSite, phosphoELM]; A6JS67 [PhosphoSite]; Cdk18 [HPRD, PhosphoSite, phosphoELM]; Cdk9 [HPRD, PhosphoSite, phosphoELM]; Cdk10 [HPRD, PhosphoSite, phosphoELM]; A0A8I5ZYM4 [HPRD, PhosphoSite, phosphoELM]; A6KIJ0 [HPRD, PhosphoSite, phosphoELM]; Cdk11b [HPRD, PhosphoSite, phosphoELM]; Cdk12 [HPRD, PhosphoSite, phosphoELM]; Cdk16 [HPRD, PhosphoSite, phosphoELM]; A6IFX6 [HPRD, PhosphoSite, phosphoELM]; Cdk20 [HPRD, PhosphoSite, phosphoELM]
87. Phosphorylation at Ser560 by Mapk14 [SIGNOR; PMID 20871633]
88. Phosphorylation at Ser569 by Cdk2 [HPRD, KEA, PhosphoSite, REACH, Sparser, dbPTM; PMID 10207050, 11777937, 22263797, 10499802]; A6JJR8 [HPRD, PhosphoSite, SIGNOR; PMID 20871633]
89. Phosphorylation at Ser600 by Cdk2 [HPRD, KEA, PhosphoSite, SIGNOR; PMID 10207050, 20068231]; A0A8I6A6S0 [HPRD, PhosphoSite, REACH, Sparser; PMID 15081408, 27811360]; A6JFS7 [HPRD, KEA, PhosphoSite, SIGNOR; PMID 10207050, 20068231]; A6JS67 [PhosphoSite]
90. Phosphorylation at Ser604 by Chek1 [SIGNOR; PMID 17380128]
91. Phosphorylation at Ser772 by A0A8I6A6S0 [HPRD, KEA, PhosphoSite, REACH, RLIMS-P, SIGNOR, Sparser; PMID 11254678, 16326706, 19651622, 9003781, 10359571, 12657252, 18981099, 19551155, 21705135, 22263797, 23336272, 24361483, 27430527, 27708221, 27862183, 28249908, 30519351, 30765874, 31727874, 33533922]; Ccnd1 [SIGNOR, Sparser; PMID 23336272, 26121043, 26225123, 27430527, 30519351, 30765874]; A0A8I5ZPI7 [HPRD, KEA, PhosphoSite, REACH; PMID 11254678, 16326706, 19651622, 9003781, 30300583]; A6K295 [HPRD, PhosphoSite, REACH, Sparser; PMID 21705135, 25549286, 29372101, 29408328]; Aurkb [HPRD, PhosphoSite, REACH, Sparser; PMID 27496133, 27933271]; Cdk4 [SIGNOR; PMID 23336272]; Cdk7 [PhosphoSite]; Prkaca [HPRD, PhosphoSite]; A6JS67 [PhosphoSite]
92. Phosphorylation at Ser780 by A0A8I6A6S0 [HPRD, KEA, PhosphoSite, SIGNOR; PMID 19651622, 19664994, 9139732]; Ccnd1 [HPRD, KEA, PhosphoSite, SIGNOR; PMID 19651622, 19664994, 9139732]; A6K295 [HPRD, PhosphoSite]; A6JS67 [PhosphoSite]
93. Phosphorylation at Ser787 by A0A8I6A6S0 [HPRD, KEA, PhosphoSite, REACH, RLIMS-P, SIGNOR, Sparser; PMID 19664994, 9190208, 10210318, 16936279, 19262748, 19551155, 23336272, 23981302, 27708221]; Cdk2 [PhosphoSite, REACH, Sparser; PMID 15530855, 18692063, 19262748, 32338437]; A6K295 [HPRD, PhosphoSite, REACH; PMID 29372101, 30123094]; Cdk4 [PhosphoSite, SIGNOR; PMID 23336272]; Ccnd1 [SIGNOR; PMID 23336272]; Cdk5 [HPRD, PhosphoSite]; A6JS67 [PhosphoSite]; Cdk18 [PhosphoSite]; Cdk9 [HPRD, PhosphoSite]
94. Phosphorylation at Ser799 by Cdk1 [HPRD, KEA, PhosphoSite, REACH, SIGNOR, dbPTM, phosphoELM; PMID 1756735, 18669648, 19651622, 20058876, 20068231, 92097548, 21249227, 15084261, 19690332]; Cdk2 [HPRD, KEA, PhosphoSite, REACH, phosphoELM; PMID 1756735, 18669648, 19651622, 20058876, 20068231, 16326706, 17570479, 26148348]; A0A8I6A6S0 [HPRD, PhosphoSite, REACH, phosphoELM; PMID 12591091, 25675863]; A6K295 [HPRD, PhosphoSite, REACH, phosphoELM; PMID 25675863]; Ctdspl [SIGNOR; PMID 15051889]; Cdk5 [HPRD, PhosphoSite, phosphoELM]; Cdk7 [HPRD, PhosphoSite, phosphoELM]; A6JS67 [PhosphoSite]; Cdk18 [HPRD, PhosphoSite, phosphoELM]; Cdk9 [HPRD, PhosphoSite, phosphoELM]; Cdk10 [HPRD, PhosphoSite, phosphoELM]; A0A8I5ZYM4 [HPRD, PhosphoSite, phosphoELM]; A6KIJ0 [HPRD, PhosphoSite, phosphoELM]; Cdk11b [HPRD, PhosphoSite, phosphoELM]; Cdk12 [HPRD, PhosphoSite, phosphoELM]; Cdk16 [HPRD, PhosphoSite, phosphoELM]; A6IFX6 [HPRD, PhosphoSite, phosphoELM]; Cdk20 [HPRD, PhosphoSite, phosphoELM]
95. Phosphorylation at Ser803 by Cdk2 [HPRD, KEA, PhosphoSite, REACH, phosphoELM; PMID 1756735, 18669648, 19651622, 20068231, 16326706, 17570479, 26148348, 28806746]; Cdk1 [HPRD, KEA, PhosphoSite, SIGNOR, dbPTM, phosphoELM; PMID 1756735, 18669648, 19651622, 20068231, 92097548, 15084261, 19690332]; A6K295 [HPRD, PhosphoSite, REACH, SIGNOR, phosphoELM; PMID 15809340, 21705135, 25675863]; A0A8I6A6S0 [HPRD, PhosphoSite, REACH, SIGNOR, phosphoELM; PMID 12591091, 15809340, 25675863]; Cdk4 [SIGNOR; PMID 15809340]; Cdk5 [HPRD, PhosphoSite, SIGNOR, phosphoELM; PMID 15741232]; Prkag2 [PhosphoSite, SIGNOR; PMID 19217427]; Prkag1 [PhosphoSite, SIGNOR; PMID 19217427]; A6JVW1 [PhosphoSite, SIGNOR; PMID 19217427]; Prkaa1 [PhosphoSite, SIGNOR; PMID 19217427]; Prkab1 [PhosphoSite, SIGNOR; PMID 19217427]; A0A0G2JVK3 [PhosphoSite, SIGNOR; PMID 19217427]; Prkaa2 [PhosphoSite, SIGNOR; PMID 19217427]; Ccnc [SIGNOR; PMID 15084261]; Ctdspl [SIGNOR; PMID 15051889]; Cdk7 [HPRD, PhosphoSite, phosphoELM]; A6JS67 [PhosphoSite]; Cdk18 [HPRD, PhosphoSite, phosphoELM]; Cdk9 [HPRD, PhosphoSite, phosphoELM]; Cdk10 [HPRD, PhosphoSite, phosphoELM]; A0A8I5ZYM4 [HPRD, PhosphoSite, phosphoELM]; A6KIJ0 [HPRD, PhosphoSite, phosphoELM]; Cdk11b [HPRD, PhosphoSite, phosphoELM]; Cdk12 [HPRD, PhosphoSite, phosphoELM]; Cdk16 [HPRD, PhosphoSite, phosphoELM]; A6IFX6 [HPRD, PhosphoSite, phosphoELM]; Cdk20 [HPRD, PhosphoSite, phosphoELM]
96. Phosphorylation at Tyr805 by Abl1 [PhosphoSite, REACH, SIGNOR; PMID 16158058]
97. Dephosphorylation at Ser808 by Ctdspl [DEPOD, SIGNOR; PMID 15051889]
98. Phosphorylation at Thr813 by Cdk2 [HPRD, KEA, PhosphoSite, REACH, SIGNOR, Sparser, phosphoELM; PMID 18669648, 19413330, 19651622, 19664994, 20068231, 8626527, 9139732, 9315635, 15941859, 23160093, 26581405, 28806746]; A6K295 [HPRD, PhosphoSite, RLIMS-P, dbPTM, phosphoELM; PMID 15809340, 16360038, 19413330, 19690332]; Cdk2 [SIGNOR; PMID 9139732]; Ccna2 [RLIMS-P, SIGNOR; PMID 9139732]; A6JS67 [PhosphoSite]
99. Phosphorylation at Thr818 by A0A8I6A6S0 [HPRD, KEA, PhosphoSite, SIGNOR, dbPTM, phosphoELM; PMID 18669648, 19651622, 19664994, 20068231, 8626527, 9139732, 9315635, 15809340, 16360038, 19690332]; Cdk4 [SIGNOR; PMID 9139732]; Ccnd1 [SIGNOR; PMID 9139732]; Cdk2 [HPRD, PhosphoSite, phosphoELM]; A6K295 [HPRD, PhosphoSite, phosphoELM]; A6JS67 [PhosphoSite]
100. Phosphorylation at Ser830 by A6JJR8 [PhosphoSite]
101. Methylation at Lys862 by Smyd2 [dbPTM; PMID 20870719]
102. Binding partners, no direction known: A0A0G2JSI8 [BioGRID, CancerCellMap, HINT, HPRD, Lit-BM-17, NetPath, SPIKE, Wang; PMID 9813067, 967514, 9675141, 16964284, 16713569]; A0A0G2JZE6 [HPRD, SPIKE; PMID 12761493, 16189514]; A0A8I5Y509 [BioGRID, HINT, HPRD, Lit-BM-17, SPIKE; PMID 9705868, 9566894, 12519773, 16912045, 16189514]; A0A8I6A0U8 [HPRD, SPIKE; PMID 11484059, 11533237, 16189514]; A0A8I6A629 [HPRD, SPIKE; PMID 12210730, 16189514]; A0A8I6A6B5 [BioGRID, HINT, HPRD; PMID 15479636, 15538385]; A0A8I6AKC1 [HPRD, SPIKE; PMID 10196196, 16189514]; A0A8I6AX32 [HPRD, Lit-BM-17; PMID 17187060, 7756179]; A6HB98 [BioGRID, ELM, HINT, HPRD, LMPID, Lit-BM-17, MPPI, SPIKE; PMID 18524851, 10644764, 11259609, 9712901, 17145710]; A6HCS6 [HPRD, Lit-BM-17, SPIKE; PMID 10869426, 16189514]; A6HJD2 [HINT, HPRD, SPIKE; PMID 10220405, 10518542, 11521194, 16713569]; A6HMH8 [HPRD, SPIKE; PMID 9010216, 16189514]; A6HTZ6 [DIP, ELM, HPRD, LMPID, SPIKE; PMID 8493578, 16189514]; A6J680 [BioGRID, HINT, HPRD, SPIKE; PMID 8278403, 29997244, 8058329, 12475961, 16189514]; A6JNM5 [HINT, HPRD; PMID 10888886, 11847125]; A6JNT8 [BioGRID, ELM, HINT, HPRD, InnateDB, LMPID, Lit-BM-17, SPIKE; PMID 7923370, 8657132, 12434308, 15485920, 10778858, 17666433, 23438604]; A6JZ71 [HPRD, SPIKE; PMID 12588990, 16189514]; A6KBX3 [BioGRID, HINT, HPRD, MPPI; PMID 11997511, 10330166, 9169441]; A6KCZ8 [ELM, InnateDB; PMID 10838613, 11484059, 21047797, 15485920]; A6KI36 [HPRD, Lit-BM-17, NetPath, SPIKE; PMID 14645241]; A6KID6 [ELM, HINT, SPIKE, Wang; PMID 10496602, 9468139, 10228159, 11593423]; A6KT69 [DIP, HINT; PMID 18391203, 17086389]; Aatf [HINT, HPRD, Lit-BM-17, SPIKE; PMID 10783144, 12450794, 16189514]; Bag1 [HPRD, SPIKE; PMID 12845674, 16189514]; Cbx4 [HPRD, SPIKE; PMID 11583618, 16189514]; Cdk14 [HINT, HPRD; PMID 17517622, 19524571]; Cebpb [BioGRID, HINT, HPRD, InnateDB, Lit-BM-17; PMID 11596110, 18628207, 8552662]; Cebpd [HINT, HPRD, InnateDB; PMID 15674331, 20971808, 8946919]; Ctbp1 [HINT, HPRD, SPIKE; PMID 33961781, 35016035, 11583618, 16713569]; Cux1 [HPRD, IntAct, Lit-BM-17, SPIKE; PMID 12891711]
103. Binding partners, no direction known: Dgkz [HPRD, SPIKE; PMID 16286473, 17145710]; Dyrk1a [HINT, IntAct, Lit-BM-17; PMID 23602568, 32707033]; Dyrk1b [HINT, IntAct, Lit-BM-17; PMID 23602568, 32707033]; E2f4 [CancerCellMap, DIP, ELM, HINT, HPRD, IntAct, Lit-BM-17, NetPath, Wang; PMID 8657117, 27567532, 10869426, 16360038, 34591612, 34591642, 9380698, 7958924, 9501179, 9858615, 11027571]; E2f5 [ELM, HINT, IntAct; PMID 12502741, 16360038]; Eid1 [ELM, HINT, HPRD, LMPID, Lit-BM-17, SPIKE; PMID 11073989, 11073990, 35716663, 11223246, 11964378, 15806172, 15949438, 15044952, 16189514]; Enc1 [HPRD, SPIKE; PMID 9566959, 16189514]; Fos [HPRD, SPIKE; PMID 8475068, 16189514]; Foxm1 [InnateDB, SPIKE; PMID 15024056, 16913845]; Grb2 [IntAct, Lit-BM-17; PMID 25814554]; Gtf3c2 [HPRD, MPPI, SPIKE; PMID 9169441, 16189514]; Hbp1 [HINT, HPRD, Lit-BM-17; PMID 23859194, 9178770]; Hdac1 [BioGRID, DIP, ELM, HINT, HPRD, InnateDB, IntAct, KEGG, LMPID, SPIKE, Wang; PMID 10615135, 21900881, 9988677, 22366686, 22615382, 9468139, 9468140, 9724731, 10496602, 16118215, 35716663, 9491888, 10228159, 10734134, 10779361, 10888886, 10891495, 11447271, 11684023, 11896613, 15003538, 15485920, 16766265, 23752268, 29997244, 16189514]; Hdac3 [HPRD, SPIKE; PMID 12479814, 16189514]; Hdac9 [Cui2007, Wang]; Hmgb1 [HPRD, SPIKE; PMID 11748221, 16189514]; Hmgb1-ps34 [HPRD, SPIKE; PMID 11748221, 16189514]; Id2 [CancerCellMap, HINT, HPRD, NetPath, SPIKE, Wang; PMID 11034201, 7926730]; Kdm5a [DIP, ELM, HINT, HPRD, LMPID, Lit-BM-17; PMID 22615382, 8414517, 1857421, 35716663, 15949438, 7935440, 11358960]; Kdm5b [BioGRID, HPRD; PMID 15803180, 21980403]; LOC108349532 [HPRD, SPIKE; PMID 11748221, 16189514]; LOC134483981 [HPRD, SPIKE; PMID 11748221, 16189514]; Lin9 [BioGRID, HINT, HPRD; PMID 15479636, 15538385]; Mdm4 [HINT, HPRD, SPIKE; PMID 16510145, 25703327]; Mnat1 [HPRD, SPIKE; PMID 11113200, 16189514]; Morf4l2 [HPRD, SPIKE; PMID 14506250, 17145710]; Ndc80 [ELM, HPRD, SPIKE; PMID 10779342, 18455984, 10409732, 16189514]; Pa2g4 [HINT, HPRD, SPIKE; PMID 11268000, 21085677, 16189514]; Pax5 [HPRD, MPPI; PMID 10197586]; Phb1 [HPRD, InnateDB, SPIKE; PMID 10376528, 10523633, 15485920, 16189514]
104. Binding partners, no direction known: Phb1l2 [HPRD, InnateDB, SPIKE; PMID 10376528, 10523633, 15485920, 16189514]; Ppia [HPRD, SPIKE; PMID 12210730, 16189514]; Ppia [HPRD, SPIKE; PMID 12210730, 16189514]; Prdm2 [DIP, ELM, HINT, HPRD, LMPID, Lit-BM-17; PMID 7538672, 25640033, 35716663, 9223517]; Psmd10 [HINT, HPRD; PMID 11900540, 12525503, 10613832]; Pura [HPRD, MPPI, SPIKE; PMID 7592647]; [this gene product] [BioGRID, ELM, HINT, HPRD, IntAct, Lit-BM-17; PMID 8288605, 20223825, 22569856, 11268000, 12502741, 12598654, 16360038, 17974914, 21491492, 9495340]; Rbbp4 [HINT, HPRD, SPIKE, Wang; PMID 10734134, 7503932, 8350924, 16189514]; Rbbp7 [BioGRID, HINT, HPRD; PMID 2005966, 10220405, 7503932]; Rbbp8 [BioGRID, DIP, ELM, HINT, HPRD, LMPID, Lit-BM-17, SPIKE; PMID 16581787, 10449734, 22773103, 17214969, 9721205, 10779361, 16189514]; Rbbp9 [ELM, HPRD, LMPID, Lit-BM-17, SPIKE; PMID 19004028, 9697699, 21689726, 16189514]; Rfc1 [ELM, LMPID; PMID 11336696]; Ring1 [HPRD, SPIKE; PMID 11583618, 16189514]; Rnf40 [ELM, HPRD, LMPID, Lit-BM-17; PMID 10944455]; Serpinb2 [HPRD, SPIKE; PMID 12944478, 16189514]; Smarca2 [ELM, LMPID, Wang; PMID 35716663, 8657132, 9326598]; Snapc1 [HPRD, SPIKE; PMID 11094070, 16189514]; Snapc3 [HPRD, SPIKE; PMID 11094070, 16189514]; Thoc1 [HPRD, Lit-BM-17, SPIKE; PMID 7525595, 16189514]; Trap1 [ELM, HINT, HPRD, LMPID, Lit-BM-17; PMID 8756626, 9312071]; Usp4 [ELM, HINT, HPRD, LMPID; PMID 11571651, 21415856, 11571652]; Zbtb16 [HINT, HPRD; PMID 15949438, 18504436]

Target: Rb1
Identifier: P33568
Protein name: Retinoblastoma-associated protein